Pathway: Ribosome - Microbacterium oleivorans
KEGG pathway moo03010
Organism: Microbacterium oleivorans (Prokaryotes > Bacteria > Actinomycetota > Microbacterium)
Projected from a reference pathway through KEGG orthologs, so not all of it need apply to this organism.
Class: Genetic Information Processing > Translation

Genes
  rpsA (BWL13_01082): 30S ribosomal protein S1 [K02945]
  rpsB (BWL13_01517): 30S ribosomal protein S2 [K02967]
  rpsC (BWL13_02501): 30S ribosomal protein S3 [K02982]
  rpsD (BWL13_01387): 30S ribosomal protein S4 [K02986]
  rpsE (BWL13_02491): 30S ribosomal protein S5 [K02988]
  rpsF (BWL13_02912): 30S ribosomal protein S6 [K02990]
  rpsG (BWL13_02512): 30S ribosomal protein S7 [K02992]
  rpsH (BWL13_02494): 30S ribosomal protein S8 [K02994]
  rpsI (BWL13_02449): 30S ribosomal protein S9 [K02996]
  rpsJ (BWL13_02508): 30S ribosomal protein S10 [K02946]
  rpsK (BWL13_02481): 30S ribosomal protein S11 [K02948]
  rpsL (BWL13_02513): 30S ribosomal protein S12 [K02950]
  rpsM (BWL13_02482): 30S ribosomal protein S13 [K02952]
  rpsN (BWL13_02772): 30S ribosomal protein S14 [K02954]
  rpsO (BWL13_00902): 30S ribosomal protein S15 [K02956]
  rpsP (BWL13_01531): 30S ribosomal protein S16 [K02959]
  rpsQ (BWL13_02498): 30S ribosomal protein S17 [K02961]
  rpsR1 (BWL13_02910): 30S ribosomal protein S18 1 [K02963]
  rpsS (BWL13_02503): 30S ribosomal protein S19 [K02965]
  rpsT_1 (BWL13_01208): 30S ribosomal protein S20 [K02968]
  rpsT_2 (BWL13_01246): 30S ribosomal protein S20 [K02968]
  rplA (BWL13_00691): 50S ribosomal protein L1 [K02863]
  rplB (BWL13_02504): 50S ribosomal protein L2 [K02886]
  rplC (BWL13_02507): 50S ribosomal protein L3 [K02906]
  rplD (BWL13_02506): 50S ribosomal protein L4 [K02926]
  rplE (BWL13_02495): 50S ribosomal protein L5 [K02931]
  rplF (BWL13_02493): 50S ribosomal protein L6 [K02933]
  rplL (BWL13_00708): 50S ribosomal protein L7/L12 [K02935]
  rplI (BWL13_02909): 50S ribosomal protein L9 [K02939]
  rplJ (BWL13_00707): 50S ribosomal protein L10 [K02864]
  rplK (BWL13_00690): 50S ribosomal protein L11 [K02867]
  rplM (BWL13_02450): 50S ribosomal protein L13 [K02871]
  rplN (BWL13_02497): 50S ribosomal protein L14 [K02874]
  rplO (BWL13_02489): 50S ribosomal protein L15 [K02876]
  rplP (BWL13_02500): 50S ribosomal protein L16 [K02878]
  rplQ (BWL13_02479): 50S ribosomal protein L17 [K02879]
  rplR (BWL13_02492): 50S ribosomal protein L18 [K02881]
  rplS (BWL13_01526): 50S ribosomal protein L19 [K02884]
  rplT (BWL13_00957): 50S ribosomal protein L20 [K02887]
  rplU (BWL13_01183): 50S ribosomal protein L21 [K02888]
  rplV (BWL13_02502): 50S ribosomal protein L22 [K02890]
  rplW (BWL13_02505): 50S ribosomal protein L23 [K02892]
  rplX (BWL13_02496): 50S ribosomal protein L24 [K02895]
  rplY (BWL13_01797): 50S ribosomal protein L25 [K02897]
  rpmA (BWL13_01184): 50S ribosomal protein L27 [K02899]
  rpmB (BWL13_02774): 50S ribosomal protein L28 [K02902]
  rpmC (BWL13_02499): 50S ribosomal protein L29 [K02904]
  rpmD (BWL13_02490): 50S ribosomal protein L30 [K02907]
  rpmE2 (BWL13_01129): 50S ribosomal protein L31 type B [K02909]
  rpmF (BWL13_01547): 50S ribosomal protein L32 [K02911]
  rpmG2 (BWL13_02773): 50S ribosomal protein L33 2 [K02913]
  rpmH (BWL13_02945): 50S ribosomal protein L34 [K02914]
  rpmI (BWL13_00956): 50S ribosomal protein L35 [K02916]
  rpmJ (BWL13_02483): 50S ribosomal protein L36 [K02919]
  ykgO (BWL13_02023): 50S ribosomal protein L36 2 [K02919]
  BWL13_00981: 16S ribosomal RNA [K01977]
  BWL13_02400: 16S ribosomal RNA [K01977]
  BWL13_00982: 23S ribosomal RNA [K01980]
  BWL13_02399: 23S ribosomal RNA [K01980]
  BWL13_00983: 5S ribosomal RNA [K01985]
  BWL13_02398: 5S ribosomal RNA [K01985]
